FMN biosynthesis in Mycolicibacterium iranicum

Class: Cofactor biosynthesis. Proteins placed by automatic annotation (unreviewed entries).

Sub-pathway: FMN from riboflavin (ATP route)
Step 1 of 1: riboflavin kinase (EC 2.7.1.26); FAD synthase (EC 2.7.7.2). Genes: FHR72_001596 (A0A839Q1A1)
  riboflavin + ATP = FMN + ADP + H(+) [RHEA:14357]
  FMN + ATP + H(+) = FAD + diphosphate [RHEA:17237]
